Citric acid cycle in Paeniclostridium sordellii DA108
Subsystem of AGORA2 Paeniclostridium sordellii DA108, a genome-scale metabolic model of Paeniclostridium sordellii DA108, version 2.01. It holds 12 reactions and 11 genes.
Reactions are grouped by the subsystem they have in other AGORA2 strains.

reaction | equation | compartment | EC | gene rule | PMID
OOR2: 2-oxoglutarate synthase (irreversible) | Carbon dioxide + Reduced ferredoxin + Succinyl-CoA => 2-Oxoglutarate + Coenzyme A + Oxidized ferredoxin + proton | cytoplasm | - | Paeniclostridium_sordellii_DA108__.RAST.CDS.3346 or Paeniclostridium_sordellii_DA108__.RAST.CDS.1020 or Paeniclostridium_sordellii_DA108__.RAST.CDS.1018 or Paeniclostridium_sordellii_DA108__.RAST.CDS.3344 or Paeniclostridium_sordellii_DA108__.RAST.CDS.3345 or Paeniclostridium_sordellii_DA108__.RAST.CDS.1019 or Paeniclostridium_sordellii_DA108__.RAST.CDS.3347 or Paeniclostridium_sordellii_DA108__.RAST.CDS.1021 | -
SUCD4: succinate dehyrdogenase | Flavin adenine dinucleotide reduced + Ubiquinone-8 <=> Flavin adenine dinucleotide oxidized + Ubiquinol-8 | cytoplasm | 1.3.99.1 | - | -
ACONT: Aconitase | Citrate <=> Isocitrate | cytoplasm | 4.2.1.3 | - | -
ICDHy: Isocitrate Dehydrogenase (NADP) | Isocitrate + Nicotinamide adenine dinucleotide phosphate => 2-Oxoglutarate + Carbon dioxide + Nicotinamide adenine dinucleotide phosphate - reduced | cytoplasm | 1.1.1.42 | - | -
CS: citrate synthase | Acetyl-CoA + Water + Oxaloacetate => Citrate + Coenzyme A + proton | cytoplasm | 2.3.3.1, 2.3.3.16, 2.3.3.3 | - | -
FRD3: fumarate reductase | 2-Demethylmenaquinol 8 + Fumarate => 2-Demethylmenaquinone 8 + Succinate | cytoplasm | 1.3.99.1 | - | -
SUCD1: succinate dehydrogenase | Flavin adenine dinucleotide oxidized + Succinate <=> Flavin adenine dinucleotide reduced + Fumarate | cytoplasm | 1.3.5.2 | - | -
FRD7: fumarate reductase | Fumarate + Ubiquinol-8 => Ubiquinone-8 + Succinate | cytoplasm | 1.3.99.1 | - | -
SUCDi: succinate dehydrogenase (irreversible) | Ubiquinone-8 + Succinate => Fumarate + Ubiquinol-8 | cytoplasm | 1.3.5.2 | - | -
FUM: Fumarase | Fumarate + Water <=> L-malate | cytoplasm | 4.2.1.2 | Paeniclostridium_sordellii_DA108__.RAST.CDS.1309 or Paeniclostridium_sordellii_DA108__.RAST.CDS.1308 | -
MDH: Malate Dehydrogenase | L-malate + Nicotinamide adenine dinucleotide <=> proton + Nicotinamide adenine dinucleotide - reduced + Oxaloacetate | cytoplasm | 1.1.1.299, 1.1.1.37 | - | -
PPCKr: phosphoenolpyruvate carboxykinase | ATP + Oxaloacetate <=> ADP + Carbon dioxide + Phosphoenolpyruvate | cytoplasm | 4.1.1.49 | Paeniclostridium_sordellii_DA108__.RAST.CDS.1722 | -